Organism: Anas platyrhynchos platyrhynchos. Proteins placed by automatic annotation (unreviewed entries).

Sub-pathway: pyridoxal 5'-phosphate from pyridoxal
Step 1 of 1: pyridoxal kinase (EC 2.7.1.35). Genes: PDXK (U3I9U9)
  pyridoxal + ATP = pyridoxal 5'-phosphate + ADP + H(+) [RHEA:10224]
  pyridoxamine + ATP = pyridoxamine 5'-phosphate + ADP + H(+) [RHEA:25104]
  pyridoxine + ATP = pyridoxine 5'-phosphate + ADP + H(+) [RHEA:25108]
Step 1 of 1: pyridoxal kinase (EC 2.7.1.35). Genes: PDXK (A0A493TL13)
  pyridoxal + ATP = pyridoxal 5'-phosphate + ADP + H(+) [RHEA:10224]
  pyridoxine + ATP = pyridoxine 5'-phosphate + ADP + H(+) [RHEA:25108]
  pyridoxamine + ATP = pyridoxamine 5'-phosphate + ADP + H(+) [RHEA:25104]

Not placed at a step:
Other members. Genes: PNPO (A0A493SUF6)

Pathway: pyridoxal 5'-phosphate salvage (cofactor metabolism) in Anas platyrhynchos platyrhynchos.
